Pathway: Citrate cycle (TCA cycle) - Thermoanaerobacterium saccharolyticum
KEGG pathway tsh00020
Organism: Thermoanaerobacterium saccharolyticum (Prokaryotes > Bacteria > Clostridia > Thermoanaerobacterium)
The steps and any description are KEGG's general ones. This genome's genes are matched to them by orthology.
Class: Metabolism > Carbohydrate metabolism

## Citrate cycle (TCA cycle, Krebs cycle) (module M00009, partly present)
1. Acetyl-CoA + Oxaloacetate <=> Citrate. Reaction R00351. No gene is listed for this step.
2. Citrate <=> Isocitrate. Citrate <=> cis-Aconitate + H2O (R01325, EC 4.2.1.3). Catalysed by aconitate hydratase: Tsac_0028. Then: Isocitrate <=> cis-Aconitate + H2O (R01900, EC 4.2.1.3). Catalysed by aconitate hydratase: Tsac_0028. Alternatively: Citrate <=> Isocitrate (R01324, EC 4.2.1.3). Catalysed by aconitate hydratase: Tsac_0028.
3. Isocitrate => 2-Oxoglutarate. Isocitrate + NADP+ <=> Oxalosuccinate + NADPH + H+ (R01899, EC 1.1.1.42). Catalysed by isocitrate dehydrogenase: Tsac_0047. Then: Oxalosuccinate <=> 2-Oxoglutarate + CO2 (R00268, EC 1.1.1.42). Catalysed by isocitrate dehydrogenase: Tsac_0047. Alternatively: Isocitrate + NADP+ <=> 2-Oxoglutarate + CO2 + NADPH + H+ (R00267, EC 1.1.1.42). Catalysed by isocitrate dehydrogenase: Tsac_0047.
4. 2-Oxoglutarate + Enzyme N6-(lipoyl)lysine => [Dihydrolipoyllysine-residue succinyltransferase] S-succinyldihydrolipoyllysine. Reaction R00621 then R03316 or R01700. No gene is listed for this step.
5. [Dihydrolipoyllysine-residue succinyltransferase] S-succinyldihydrolipoyllysine <=> Succinyl-CoA + Enzyme N6-(dihydrolipoyl)lysine. Reaction R02570. No gene is listed for this step.
6. Enzyme N6-(dihydrolipoyl)lysine <=> Enzyme N6-(lipoyl)lysine. Enzyme N6-(dihydrolipoyl)lysine + NAD+ <=> Enzyme N6-(lipoyl)lysine + NADH + H+ (R07618, EC 1.8.1.4). Catalysed by dihydrolipoyl dehydrogenase: Tsac_2347.
  Alternative to steps 4-5: 2-Oxoglutarate <=> Succinyl-CoA. 2 Reduced ferredoxin + Succinyl-CoA + CO2 + 2 H+ <=> 2 Oxidized ferredoxin + 2-Oxoglutarate + CoA (R01197, EC 1.2.7.11, 1.2.7.3). Catalysed by 2-oxoglutarate/2-oxoacid ferredoxin oxidoreductase subunit alpha: Tsac_0380, Tsac_2162, Tsac_2179, Tsac_1065; 2-oxoglutarate/2-oxoacid ferredoxin oxidoreductase subunit beta: Tsac_0381, Tsac_2161, Tsac_2178, Tsac_1066; 2-oxoglutarate ferredoxin oxidoreductase subunit delta: Tsac_2163, Tsac_2180, Tsac_1064; 2-oxoglutarate ferredoxin oxidoreductase subunit gamma: Tsac_2160, Tsac_2177, Tsac_1067.
7. Succinyl-CoA <=> Succinate. Reaction R00405 or R00432 or R00727 or R10343. No gene is listed for this step.
8. Succinate <=> Fumarate. Reaction R02164. No gene is listed for this step.
9. Fumarate <=> (S)-Malate. (S)-Malate <=> Fumarate + H2O (R01082, EC 4.2.1.2). Catalysed by fumarate hydratase subunit alpha: Tsac_0631; fumarate hydratase subunit beta: Tsac_0632.
10. (S)-Malate => Oxaloacetate. Reaction R00342 or R00361. No gene is listed for this step.

## Further reactions
  Pyruvate <=> Acetyl-CoA. 2 Reduced ferredoxin + Acetyl-CoA + CO2 + 2 H+ <=> 2 Oxidized ferredoxin + Pyruvate + CoA (R01196, EC 1.2.7.1, 1.2.7.11). Catalysed by 2-oxoglutarate/2-oxoacid ferredoxin oxidoreductase subunit alpha: Tsac_0380, Tsac_2162, Tsac_2179, Tsac_1065; 2-oxoglutarate/2-oxoacid ferredoxin oxidoreductase subunit beta: Tsac_0381, Tsac_2161, Tsac_2178, Tsac_1066; pyruvate-ferredoxin/flavodoxin oxidoreductase: Tsac_0046, Tsac_0915.
  Oxaloacetate => Phosphoenolpyruvate. ATP + Oxaloacetate <=> ADP + Phosphoenolpyruvate + CO2 (R00341, EC 4.1.1.49). Catalysed by phosphoenolpyruvate carboxykinase (ATP): Tsac_2170.

## Modules complete in this genome
  Pyruvate oxidation, pyruvate => acetyl-CoA (M00307)
